Prephenate biosynthesis in Marinomonas fungiae

Class: Metabolic intermediate biosynthesis. Proteins placed by automatic annotation (unreviewed entries).

Sub-pathway: prephenate from chorismate
Step 1 of 1: chorismate mutase (EC 5.4.99.5); prephenate dehydratase (EC 4.2.1.51). Genes: Ga0061065_101224 (A0A0K6IH51)
  chorismate = prephenate [RHEA:13897]
  prephenate + H(+) = 3-phenylpyruvate + CO2 + H2O [RHEA:21648]
